Organism: Anaerococcus hydrogenalis ACS-025-V-Sch4. Proteins placed by automatic annotation (unreviewed entries).

Member. Genes: HMPREF9246_1192 (F0H0H6)
  butanoate + acetyl-CoA = butanoyl-CoA + acetate [RHEA:30071]
Other members. Genes: hbd (HMPREF9246_1191, F0H0H5)

Pathway: butanoate metabolism (lipid metabolism) in Anaerococcus hydrogenalis ACS-025-V-Sch4.
